GMP biosynthesis in Varanus komodoensis

Class: Purine metabolism. Proteins placed by automatic annotation (unreviewed entries).

Sub-pathway: GMP from XMP (L-Gln route)
Step 1 of 1: GMP synthase (glutamine-hydrolyzing) (EC 6.3.5.2). Genes: GMPS (A0A8D2Q7U7)
  XMP + L-glutamine + ATP + H2O = GMP + L-glutamate + AMP + diphosphate + 2 H(+) [RHEA:11680]
